Thiamine diphosphate biosynthesis in Microbacterium aurum

Class: Cofactor biosynthesis. Proteins placed by automatic annotation (unreviewed entries).

Sub-pathway: thiamine diphosphate from thiamine phosphate
Step 1 of 1: thiamine-phosphate kinase (EC 2.7.4.16). Genes: thiL (BOH66_08675, A0A1P8U883)
  thiamine phosphate + ATP = thiamine diphosphate + ADP [RHEA:15913]
